(R)-pantothenate biosynthesis in endosymbiont of Riftia pachyptila (vent Ph05)

Class: Cofactor biosynthesis. Proteins placed by automatic annotation (unreviewed entries).

Sub-pathway: (R)-pantoate from 3-methyl-2-oxobutanoate
Step 1 of 2: 3-methyl-2-oxobutanoate hydroxymethyltransferase (EC 2.1.2.11). Genes: panB (Rifp1Sym_da00160, G2DFZ3)
  (6R)-5,10-methylene-5,6,7,8-tetrahydrofolate + 3-methyl-2-oxobutanoate + H2O = 2-dehydropantoate + (6S)-5,6,7,8-tetrahydrofolate [RHEA:11824]

Sub-pathway: beta-alanine from L-aspartate
Step 1 of 1: aspartate 1-decarboxylase (EC 4.1.1.11). Genes: panD (Rifp1Sym_da00180, G2DFZ5)
  L-aspartate + H(+) = beta-alanine + CO2 [RHEA:19497]

Sub-pathway: (R)-pantothenate from (R)-pantoate and beta-alanine
Step 1 of 1: pantoate--beta-alanine ligase (AMP-forming) (EC 6.3.2.1). Genes: panC (Rifp1Sym_da00170, G2DFZ4)
  (R)-pantoate + beta-alanine + ATP = (R)-pantothenate + AMP + diphosphate + H(+) [RHEA:10912]
